Carbohydrate-active enzymes of one genome, by CAZy family (locus or protein name [GenBank protein]).
Glycoside Hydrolases (GH) in 64 proteins; GlycosylTransferases (GT) in 43 proteins; Polysaccharide Lyases (PL) in 1 proteins; Carbohydrate Esterases (CE) in 5 proteins; Carbohydrate-Binding Modules (CBM) in 13 proteins

GH1
  CU074_15105 [ATX30586.1]
  CU074_15530 [ATX30663.1]
  CU074_16545 [ATX30855.1]
  CU074_23280 [ATX32068.1]
  CU074_17900 [ATX31098.1]
  CU074_19465 [ATX31383.1]
  CU074_16455 [ATX30838.1]
  CU074_02035 [ATX28235.1]
GH2
  CU074_25270 (LacZ) [ATX32430.1]
GH3
  CU074_19505 [ATX31390.1]
  CU074_00675 [ATX27992.1]
GH4
  CU074_24835 [ATX32351.1]
  CU074_11340 [ATX29886.1]
  CU074_00010 [ATX27869.1]
  CU074_26530 [ATX32668.1]
  CU074_08610 [ATX29407.1]
  CU074_07855 [ATX32890.1]
  CU074_10935 [ATX29813.1]
GH5+CBM35
  CU074_16450 [ATX30837.1]
GH8
  CU074_12020 [ATX30009.1]
  CU074_12060 [ATX30016.1]
GH13
  CU074_24075 [ATX32212.1]
  CU074_20795 [ATX31616.1]
  CU074_07845 (TreC) [ATX29269.1]
  CU074_11755 [ATX29963.1]
GH18
  CU074_00180 [ATX27902.1]
GH23
  CU074_21425 [ATX31729.1]
  CU074_08950 [ATX29467.1]
  CU074_14760 [ATX30519.1]
  CU074_17600 [ATX31039.1]
  CU074_06710 [ATX32877.1]
GH23+CBM50+CBM50
  CU074_05450 [ATX28845.1]
GH24
  CU074_20565 [ATX31575.1]
GH31
  CU074_02005 [ATX28230.1]
  CU074_11330 [ATX29884.1]
GH32
  CU074_03855 [ATX28553.1]
  CU074_15470 [ATX32942.1]
GH36
  CU074_10270 [ATX29694.1]
GH37
  CU074_21435 (TreA) [ATX31731.1]
GH42
  CU074_04305 [ATX28634.1]
GH43
  CU074_06035 [ATX28946.1]
GH43+CBM91
  CU074_07460 [ATX29201.1]
  CU074_14665 [ATX30503.1]
GH53
  CU074_04310 [ATX28635.1]
GH77
  CU074_12570 [ATX30111.1]
GH78
  CU074_23675 [ATX32144.1]
GH102
  CU074_15895 [ATX30732.1]
GH103
  CU074_16630 [ATX30872.1]
GH104
  CU074_14275 [ATX30427.1]
GH105
  CU074_20960 [ATX31646.1]
GH108
  CU074_17450 [ATX31010.1]
  CU074_26800 [ATX32716.1]
GH186
  CU074_00895 (MdoG) [ATX28033.1]
  CU074_23370 (MdoD) [ATX32086.1]
GHnc
  CU074_11765 [ATX29964.1]
  CU074_28270 [ATX33207.1]
  CU074_20335 [ATX31534.1]
  CU074_27995 [ATX33152.1]
  CU074_00720 [ATX32811.1]
GT2
  CU074_19840 [ATX31447.1]
  CU074_12000 (BcsA) [ATX30006.1]
  CU074_08555 (PgaC) [ATX29397.1]
  CU074_11625 [ATX29937.1]
  CU074_19945 [ATX31464.1]
  CU074_11550 [ATX29924.1]
  CU074_11560 [ATX29926.1]
  CU074_19955 [ATX31466.1]
  CU074_12250 [ATX30049.1]
  CU074_12050 (BcsA) [ATX30015.1]
  CU074_00890 [ATX28032.1]
GT4
  CU074_11565 [ATX29927.1]
  CU074_11570 [ATX29928.1]
  CU074_19850 [ATX31449.1]
  CU074_19855 [ATX31450.1]
  CU074_19950 [ATX31465.1]
GT5
  CU074_12515 [ATX30100.1]
GT9
  CU074_11585 (fragment) [ATX32917.1]
  CU074_11575 (RfaQ) [ATX29929.1]
  CU074_00280 [ATX27921.1]
  CU074_11600 [ATX29932.1]
  CU074_11605 [ATX29933.1]
GT19
  CU074_05610 [ATX28866.1]
GT20
  CU074_20945 [ATX31643.1]
GT26
  CU074_09765 [ATX29605.1]
GT28
  CU074_06135 (MurG) [ATX28965.1]
GT30
  CU074_11555 [ATX29925.1]
GT35
  CU074_12565 [ATX30110.1]
  CU074_12520 [ATX30101.1]
GT51
  CU074_17770 [ATX31072.1]
  CU074_12665 [ATX30129.1]
  CU074_05770 (MrcB) [ATX28897.1]
  CU074_13485 [ATX30279.1]
GT56
  CU074_09775 [ATX29607.1]
GT73
  CU074_11595 [ATX29931.1]
GT83
  CU074_12265 [ATX30052.1]
GT111+GT8
  CU074_19935 [ATX31462.1]
GT119
  CU074_06140 [ATX28966.1]
  CU074_03010 [ATX28398.1]
GT120
  CU074_09770 [ATX29606.1]
GT121
  CU074_11590 [ATX32918.1]
GTnc
  CU074_19845 (fragment) [ATX31448.1]
PL22
  CU074_15445 [ATX30648.1]
CE4
  CU074_24340 [ATX32263.1]
CE4+GH153
  CU074_08550 (PgaB) [ATX32895.1]
CE8
  CU074_02360 [ATX28297.1]
CE9
  CU074_02840 [ATX28374.1]
CE11
  CU074_06105 (LpxC) [ATX28959.1]
CBM34+GH13
  CU074_04755 [ATX28720.1]
CBM41+CBM48+GH13
  CU074_05790 [ATX28900.1]
CBM48+GH13
  CU074_12500 [ATX30097.1]
  CU074_12505 [ATX30098.1]
CBM50
  CU074_21050 [ATX31664.1]
  CU074_24620 [ATX32312.1]
  CU074_15180 [ATX30601.1]
  CU074_16265 [ATX30802.1]

The entry described above is Klebsiella pneumoniae CRKP-1215.